Nucleotide Excision Repair

Organism: Bos taurus
Source: Reactome R-BTA-5696398; GO: nucleotide-excision repair (GO:0006289)

Inferred computationally, by protein orthology, from the curated human pathway; names of forms and residue numbers follow that pathway's proteins.

Parent pathway: DNA Repair
Contains the pathways:
- Transcription-Coupled Nucleotide Excision Repair (TC-NER)
- Global Genome Nucleotide Excision Repair (GG-NER)

References, PMID: 24954209, 14599765, 23906714, 11900249, 10583946, 19023283

Genes (sub-pathways included) (108): A0A3Q1LNF8, A0A3Q1LPC8, A0A3Q1M137, A0A3Q1M4Y4, A0A3Q1MNS5, ACTG1, ACTL6A, ACTR5, ACTR8, AQR, CCNH, CDK7, CETN2, COPS2, COPS3, COPS4, COPS5, COPS6, COPS7A, COPS7B, COPS8, CUL4A, CUL4B, DDB1, DDB2, ERCC1, ERCC2, ERCC3, ERCC4, ERCC5, ERCC6, ERCC8, F1MFS2, GPS1, GTF2H1, GTF2H2, GTF2H3, GTF2H4, GTF2H5, INO80, INO80B, INO80C, INO80D, INO80E, ISY1, LIG1, LIG3, MCRS1, MNAT1, NFRKB, PARP1, PARP2, PCNA, PIAS1, PIAS3, POLD1, POLD2, POLD3, POLD4, POLE, POLE2, POLE3, POLE4, POLK, POLR2A, POLR2B, POLR2C, POLR2D, POLR2E, POLR2F, POLR2G, POLR2H, POLR2I, POLR2J, POLR2K, POLR2L, PPIE, PRPF19, RAD23A, RAD23B, RFC1, RFC2, RFC3, RFC4, RFC5, RNF111, RPA1, RPA2, RPA3, RPS27A, RUVBL1, SUMO2, SUMO3, TCEA1, TFPT, UBA52, UBB, UBC, UBE2I, UBE2N, USP45, USP7, UVSSA, XAB2, XPA, XRCC1, YY1, ZNF830